Vitamin digestion and absorption - Oncorhynchus gorbuscha (pink salmon)
KEGG pathway ogo04977
Organism: Oncorhynchus gorbuscha (pink salmon) (Eukaryotes > Animals > Fishes > other Teleostei)
Genes are placed on KEGG's reference pathway by orthology. The organism may not use every step.
Class: Organismal Systems > Digestive system

Vitamins are a diverse and chemically unrelated group of organic substances that share a common feature of being essential for normal health and well-being. They catalyze numerous biochemical reactions. Because humans and other mammals cannot synthesize these compounds (except for some synthesis of niacin), they must obtain them from exogenous sources via intestinal absorption. Vitamins are classified based on their solubility in water or fat. Most of the water-soluble vitamins are transported across the small intestinal membrane by carrier-mediated mechanisms, but vitamin B12, cobalamin, is transported by a receptor-mediated mechanism. Intestinal absorption of fat-soluble vitamins requires all of the processes needed for fat absorption. After digestion, these vitamins and the products of pancreatic hydrolysis of triglycerides (TG) are emulsified by bile salts to form mixed micelles which are taken up by intestinal enterocytes and incorporated into chylomicrons (CM). CM are then secreted into the lymphatic system, and finally moves into the plasma.

Interactions and regulation (reference wiring, genes placed by orthology)
  cubn binds amn.
  Cyanocobalamin/Methylcobalamin/Cobamide coenzyme binds cubn.
  Cyanocobalamin/Methylcobalamin/Cobamide coenzyme binds mmachc.
  tcn2/124036358 [TCN2] binds Cyanocobalamin/Methylcobalamin/Cobamide coenzyme.
  Retinol binds 124009952 [RBP2].

Genes
  abcd4 (123995447): ATP-binding cassette, subfamily D (ALD), member 4 [K05678; EC 7.6.2.8]
  124044076: apolipoprotein A-I-like [K08760]
  124006830: scavenger receptor class B, member 1 [K13885]
  scarb1 (124049130): scavenger receptor class B, member 1 [K13885]
  slc5a6a (123990799): solute carrier family 5 (sodium-dependent multivitamin transporter), member 6 [K14386]
  123995129: solute carrier family 5 (sodium-dependent multivitamin transporter), member 6 [K14386]
  124001948: solute carrier family 5 (sodium-dependent multivitamin transporter), member 6 [K14386]
  slc5a6b (124046710): solute carrier family 5 (sodium-dependent multivitamin transporter), member 6 [K14386]
  124046578: apolipoprotein B [K14462]
  123992874: solute carrier family 19 (thiamine transporter), member 2/3 [K14610]
  slc19a3a (124006466): solute carrier family 19 (thiamine transporter), member 2/3 [K14610]
  124006467: solute carrier family 19 (thiamine transporter), member 2/3 [K14610]
  slc19a2 (124022309): solute carrier family 19 (thiamine transporter), member 2/3 [K14610]
  si:dkey-106n21.1 (123998142): solute carrier family 23 (nucleobase transporter), member 1 [K14611]
  slc23a1 (123999399): solute carrier family 23 (nucleobase transporter), member 1 [K14611]
  124001137: solute carrier family 23 (nucleobase transporter), member 1 [K14611]
  slc23a4 (124002996): solute carrier family 23 (nucleobase transporter), member 1 [K14611]
  124014483: solute carrier family 23 (nucleobase transporter), member 1 [K14611]
  zgc:174356 (124002058): MFS transporter, PCFT/HCP family, solute carrier family 46 (folate transporter), member 1 [K14613]
  slc46a1 (124005582): MFS transporter, PCFT/HCP family, solute carrier family 46 (folate transporter), member 1 [K14613]
  cubn (123991167): cubilin [K14616]
  mmachc (123996891): cyanocobalamin reductase (cyanide-eliminating) / alkylcobalamin dealkylase [K14618; EC 1.16.1.6, 2.5.1.151]
  tcn2 (124034277): transcobalamin-2 [K14619]
  124036358: transcobalamin-2 [K14619]
  123990933: phospholipase B1, membrane-associated [K14621; EC 3.1.1.4, 3.1.1.5]
  si:dkey-177p2.18 (123991661): phospholipase B1, membrane-associated isoform X1 [K14621; EC 3.1.1.4, 3.1.1.5]
  123995346: phospholipase B1, membrane-associated [K14621; EC 3.1.1.4, 3.1.1.5]
  124019750: phospholipase B1, membrane-associated [K14621; EC 3.1.1.4, 3.1.1.5]
  124009952: retinol-binding protein 2-like [K14622]
  amn (123999974): protein amnionless [K18259]
